One subsystem of EMBL GEMs Solimonas flava DSM 18980, a genome-scale metabolic model of Solimonas flava DSM 18980: 37 reactions and 25 genes.
The model file names no subsystems; reactions are grouped by the subsystem or pathway that their identifiers have in BiGG, VMH, KEGG or MetaCyc, so a group may be only a fragment of its pathway.

1. 3-deoxy -D-manno-octulosonic -acid 8-phosphate synthase, EC 2.5.1.55
   D-Arabinose 5-phosphate + H2O + Phosphoenolpyruvate => 3-Deoxy-D-manno-octulosonate 8-phosphate + Phosphate  (cytosol)
   Genes: WP_043112323.1

2. 3-deoxy-manno-octulosonate-8-phosphatase, EC 3.1.3.45
   H2O + 3-Deoxy-D-manno-octulosonate 8-phosphate => 3-Deoxy-D-manno-2-octulosonate + Phosphate  (cytosol)
   Genes: WP_028009028.1

3. 3-deoxy-manno-octulosonate cytidylyltransferase, EC 2.7.7.38
   CTP + 3-Deoxy-D-manno-2-octulosonate => CMP-3-deoxy-D-manno-octulosonate + Diphosphate  (cytosol)
   Genes: WP_028007849.1

4. 3-deoxy-D-manno-octulosonic acid transferase, EC 2.4.99.12
   CMP-3-deoxy-D-manno-octulosonate + 2,3,2'3'-Tetrakis(beta-hydroxymyristoyl)-D-glucosaminyl-1,6-beta-D-glucosamine 1,4'-bisphosphate => CMP + H+ + KDO-lipid IV(A)  (cytosol)
   Genes: WP_028007209.1

5. 3-deoxy-D-manno-octulosonic acid transferase, EC 2.4.99.13
   CMP-3-deoxy-D-manno-octulosonate + KDO-lipid IV(A) => CMP + H+ + KDO(2)-lipid IV(A)  (cytosol)
   Genes: WP_028007209.1

6. Endotoxin Synthesis (lauroyl transferase), EC 2.3.1.241
   Dodecanoyl-ACP (n-C12:0ACP) + KDO(2)-lipid IV(A) => Acyl carrier protein + KDO(2)-lipid IV(A) with laurate  (cytosol)
   Genes: WP_028007210.1

7. UDP-N-acetylglucosamine acyltransferase, EC 2.3.1.129
   (R)-3-Hydroxytetradecanoyl-[acyl-carrier protein] + UDP-N-acetyl-D-glucosamine <=> Acyl carrier protein + UDP-3-O-(3-hydroxytetradecanoyl)-N-acetylglucosamine  (cytosol)
   Genes: WP_028007663.1 or (WP_028006691.1 and WP_028007663.1)

8. UDP-3-O-acetylglucosamine deacetylase, EC 3.5.1.108
   H2O + UDP-3-O-(3-hydroxytetradecanoyl)-N-acetylglucosamine => Acetate + UDP-3-O-(3-hydroxytetradecanoyl)-D-glucosamine  (cytosol)
   Genes: WP_028009003.1

9. UDP-3-O-(3-hydroxymyristoyl)glucosamine acyltransferase, EC 2.3.1.191
   (R)-3-Hydroxytetradecanoyl-[acyl-carrier protein] + UDP-3-O-(3-hydroxytetradecanoyl)-D-glucosamine => Acyl carrier protein + H+ + UDP-2,3-bis(3-hydroxytetradecanoyl)glucosamine  (cytosol)
   Genes: WP_043112321.1

10. Lipid A disaccaride synthase, EC 2.4.1.182
   2,3-Bis(3-hydroxytetradecanoyl)-beta-D-glucosaminyl 1-phosphate + UDP-2,3-bis(3-hydroxytetradecanoyl)glucosamine => H+ + Lipid A Disaccharide + UDP  (cytosol)
   Genes: WP_028007665.1

11. Tetraacyldisaccharide 4'kinase, EC 2.7.1.130
   ATP + Lipid A Disaccharide => ADP + H+ + 2,3,2'3'-Tetrakis(beta-hydroxymyristoyl)-D-glucosaminyl-1,6-beta-D-glucosamine 1,4'-bisphosphate  (cytosol)
   Genes: WP_028007850.1

12. UDP-sugar hydrolase, EC 3.6.1.54
   H2O + UDP-2,3-bis(3-hydroxytetradecanoyl)glucosamine => 2 H+ + 2,3-Bis(3-hydroxytetradecanoyl)-beta-D-glucosaminyl 1-phosphate + UMP  (cytosol)
   Genes: WP_028006440.1

13. Endotoxin Synthesis (myristoyl transferase), EC 2.3.1.243
   KDO(2)-lipid IV(A) with laurate + Myristoyl-ACP (n-C14:0ACP) => Acyl carrier protein + KDO(2)-lipid (A)  (cytosol)

14. Heptosyltransferase I (LPS core synthesis), EC 2.4
   ADP-L-glycero-D-manno-heptose + KDO(2)-lipid (A) => ADP + H+ + Heptosyl-kdo2-lipidA  (cytosol)
   Genes: WP_028006789.1

15. Heptosyltransferase II (LPS core synthesis), EC 2
   ADP-L-glycero-D-manno-heptose + Heptosyl-kdo2-lipidA => ADP + H+ + Heptosyl-heptosyl-kdo2-lipidA  (cytosol)
   Genes: WP_028006789.1 or WP_028007993.1

16. Glucosyltransferase (LPS core synthesis) (glucosyl-(1->4Hep1)-heptosyl-(1->3)-heptosyl-(1->5)-kdo2-lipidA)
   Heptosyl-heptosyl-kdo2-lipidA + UDPglucose => H+ + UDP + Glucosyl-heptosyl-heptosyl-kdo2-lipidA  (cytosol)
   Genes: WP_028007989.1

17. Heptosyltransferase (LPS core synthesis) (heptosyl-(1->3Hep2)-glucosyl-(1->4Hep1)-heptosyl-(1->3)-heptosyl-(1->5)-kdo2-lipidA)
   ADP-L-glycero-D-manno-heptose + Glucosyl-heptosyl-heptosyl-kdo2-lipidA => ADP + H+ + Heptosyl-glucosyl-heptosyl-heptosyl-kdo2-lipidA  (cytosol)

18. Geobacter metallireucens modelified lipid A transport via ABC system (periplasm)
   ATP [cytosol] + H2O [cytosol] + Heptosyl-glucosyl-heptosyl-heptosyl-kdo2-lipidA [cytosol] => ADP [cytosol] + H+ [cytosol] + Phosphate [cytosol] + Heptosyl-glucosyl-heptosyl-heptosyl-kdo2-lipidA [periplasm]
   Genes: WP_051278585.1

19. 4-amino-4-deoxy-L-arabinotransferase (LPS lipid A modification, periplasmic face of membrane))
   Undecaprenyl phosphate-4-amino-4-deoxy-L-arabinose + Heptosyl-glucosyl-heptosyl-heptosyl-kdo2-lipidA => Undecaprenyl phosphate + 4-Amino-4-deoxy-L-arabinose modified core oligosaccharide lipid A (G. metallireducens, variant 1)  (periplasm)
   Genes: WP_028008930.1

20. G. metallireducens core lipid A transport via ABC system (periplasm to extracellular)
   ATP [cytosol] + H2O [cytosol] + 4-Amino-4-deoxy-L-arabinose modified core oligosaccharide lipid A (G. metallireducens, variant 1) [periplasm] => ADP [cytosol] + H+ [cytosol] + Phosphate [cytosol] + 4-Amino-4-deoxy-L-arabinose modified core oligosaccharide lipid A (G. metallireducens, variant 1) [extracellular space]

21. Undecaprenyl phosphate transport (cytoplasm to periplasm)
   Undecaprenyl phosphate [periplasm] => Undecaprenyl phosphate [cytosol]

22. Lipid A transport via ABC system (periplasm)
   ATP [cytosol] + H2O [cytosol] + KDO(2)-lipid (A) [cytosol] => ADP [cytosol] + H+ [cytosol] + Phosphate [cytosol] + KDO(2)-lipid (A) [periplasm]
   Genes: WP_028007851.1 or WP_051278585.1

23. Phosphoethanolamine transferase (c-C16:1)
   KDO(2)-lipid (A) + Phosphatidylethanolamine (dihexadec-9enoyl, n-C16:1) => 1,2-Diacyl-sn-glycerol (dihexadec-9-enoyl, n-C16:1) + Phosphoethanolamine KDO(2)-lipid (A)  (periplasm)
   Genes: WP_028007391.1

24. Phosphoethanolamine lipid A transport via vector (periplasm to extracellular)
   Phosphoethanolamine KDO(2)-lipid (A) [periplasm] => Phosphoethanolamine KDO(2)-lipid (A) [extracellular space]

25. Phosphoethanolamine transferase (c-C16:1)
   KDO(2)-lipid (A) + Phosphatidylethanolamine (dioctadec-11-enoyl, n-C18:1) => 1,2-Diacyl-sn-glycerol (dioctadec-11-enoyl, n-C18:1) + Phosphoethanolamine KDO(2)-lipid (A)  (periplasm)
   Genes: WP_028007391.1

26. Endotoxin Synthesis (palmitoleoyl ACP)
   Cis-hexadec-9-enoyl-[acyl-carrier protein] (n-C16:1) + KDO(2)-lipid IV(A) => Acyl carrier protein + KDO(2)-lipid IV(A) with palmitoleoyl  (cytosol)
   Genes: WP_084615690.1

27. Endotoxin Synthesis (myristoyl transferase)
   KDO(2)-lipid IV(A) with palmitoleoyl + Myristoyl-ACP (n-C14:0ACP) => Acyl carrier protein + Cold adapted KDO(2)-lipid (A)  (cytosol)

28. Lipid (cold) A transport via ABC system (periplasm)
   ATP [cytosol] + H2O [cytosol] + Cold adapted KDO(2)-lipid (A) [cytosol] => ADP [cytosol] + H+ [cytosol] + Phosphate [cytosol] + Cold adapted KDO(2)-lipid (A) [periplasm]
   Genes: WP_028007851.1

29. Cold lipid A transport via vector (periplasm to extracellular)
   Cold adapted KDO(2)-lipid (A) [periplasm] => Cold adapted KDO(2)-lipid (A) [extracellular space]

30. Sedoheptulose 7-phosphate isomerase, EC 5.3.1.28
   Sedoheptulose 7-phosphate => D-Glycero-D-manno-heptose 7-phosphate  (cytosol)
   Genes: WP_020650195.1 or WP_028009497.1

31. D-glycero-D-manno-heptose 7-phosphate kinase
   ATP + D-Glycero-D-manno-heptose 7-phosphate => ADP + D-Glycero-D-manno-heptose 1,7-bisphosphate + H+  (cytosol)
   Genes: WP_028006791.1 or WP_043112522.1

32. D-glycero-D-manno-heptose 1,7-bisphosphate phosphatase
   D-Glycero-D-manno-heptose 1,7-bisphosphate + H2O => D-Glycero-D-manno-heptose 1-phosphate + Phosphate  (cytosol)

33. D-glycero-D-manno-hepose 1-phosphate adenyltransferase, EC 2.7.7.70
   ATP + D-Glycero-D-manno-heptose 1-phosphate + H+ => ADP-D-glycero-D-manno-heptose + Diphosphate  (cytosol)
   Genes: WP_028006791.1 or WP_043112522.1

34. ADP-D-glycero-D-manno-heptose epimerase, EC 5.1.3.20
   ADP-D-glycero-D-manno-heptose => ADP-L-glycero-D-manno-heptose  (cytosol)
   Genes: WP_028007994.1

35. UDP-glucuronate C-4'' decarboxylase, EC 1.1.1.305
   NAD+ + UDP-D-glucuronate => CO2 + NADH + UDP-4-keto-pyranose  (cytosol)

36. UDP-4''-ketopentose:UDP-4-amino-4-deoxy-L-arabinose aminotransferase, EC 2.6.1.87
   L-Glutamate + UDP-4-keto-pyranose <=> 2-Oxoglutarate + Uridine 5''-diphospho-{beta}-4-deoxy-4-amino-L-arabinose  (cytosol)

37. Transport (cytoplasm to periplasm)
   Undecaprenyl phosphate-4-amino-4-deoxy-L-arabinose [cytosol] => Undecaprenyl phosphate-4-amino-4-deoxy-L-arabinose [periplasm]

Genes: WP_028007994.1, WP_028007210.1, WP_084615690.1, WP_028007989.1, WP_051278585.1, WP_028006791.1, WP_043112522.1, WP_028006789.1, WP_028007993.1, WP_028007849.1, WP_028009028.1, WP_043112323.1, WP_028008930.1, WP_028007851.1, WP_028007665.1, WP_028007209.1, WP_028007391.1, WP_020650195.1, WP_028009497.1, WP_028007850.1, WP_043112321.1, WP_028007663.1, WP_028006691.1, WP_028009003.1, WP_028006440.1

Subsystem: Lipopolysaccharide Biosynthesis / Recycling